Pyridoxal 5'-phosphate biosynthesis in Amycolatopsis saalfeldensis

Class: Cofactor biosynthesis. Proteins placed by automatic annotation (unreviewed entries).

Member: pyridoxal 5'-phosphate synthase (glutamine hydrolyzing) (EC 4.3.3.6). Genes: pdxS (SAMN04489732_120136, A0A1H8YJZ6)
  aldehydo-D-ribose 5-phosphate + D-glyceraldehyde 3-phosphate + L-glutamine = pyridoxal 5'-phosphate + L-glutamate + phosphate + 3 H2O + H(+) [RHEA:31507]
Member: pyridoxal 5'-phosphate synthase (glutamine hydrolyzing) (EC 4.3.3.6); glutaminase (EC 3.5.1.2). Genes: pdxT (SAMN04489732_120137, A0A1H8YJY4)
  aldehydo-D-ribose 5-phosphate + D-glyceraldehyde 3-phosphate + L-glutamine = pyridoxal 5'-phosphate + L-glutamate + phosphate + 3 H2O + H(+) [RHEA:31507]
  L-glutamine + H2O = L-glutamate + NH4(+) [RHEA:15889]
